Regulon: AA31G00284 targets
Species: Aethionema arabicum
Database: PlantRegMap
Method: promoter scan with the factor's binding motif, no further support

Genes with the motif in their promoter (282):
AA1016G00003, AA102G00043, AA102G00071, AA102G00150, AA102G00241, AA102G00262, AA106G00016, AA10G00286, AA10G00431, AA10G00473, AA10G00485, AA110G00012, AA118G00040, AA119G00010, AA123G00051, AA127G00010, AA128G00008, AA131G00069, AA131G00072, AA133G00002, AA139G00013, AA13G00044, AA13G00069, AA13G00085, AA140G00003,
AA14G00062, AA150G00008, AA154G00007, AA156G00001, AA15G00078, AA15G00092, AA15G00244, AA15G00245, AA15G00246, AA15G00247, AA15G00248, AA15G00249, AA15G00250, AA15G00251, AA15G00252, AA15G00253, AA15G00254, AA15G00276, AA16G00042, AA16G00043, AA17G00012, AA17G00024, AA17G00068, AA17G00087, AA18G00126,
AA18G00127, AA18G00135, AA18G00149, AA18G00178, AA18G00231, AA1980G00002, AA19G00222, AA19G00305, AA19G00316, AA1G00083, AA1G00113, AA1G00170, AA20G00069, AA21G00134, AA21G00159, AA21G00333, AA21G00398, AA21G00417, AA21G00420, AA21G00536, AA224G00001, AA22G00020, AA231G00003, AA231G00010, AA236G00004,
AA23G00046, AA251G00001, AA25G00050, AA262G00005, AA26G00055, AA26G00092, AA26G00361, AA26G00612, AA26G00700, AA26G00812, AA276G00001, AA28G00005, AA29G00057, AA29G00065, AA29G00082, AA29G00110, AA29G00269, AA29G00297, AA2G00045, AA2G00103, AA2G00160, AA2G00178, AA2G00179, AA2G00183, AA2G00236,
AA2G00237, AA2G00238, AA2G00239, AA30G00087, AA30G00251, AA30G00254, AA30G00259, AA30G00319, AA30G00322, AA30G00340, AA315G00002, AA31G00200, AA31G00289, AA31G00413, AA31G00449, AA31G00778, AA325G00001, AA329G00002, AA32G00025, AA32G00429, AA32G00630, AA32G00858, AA32G00942, AA32G01012, AA32G01056,
AA32G01084, AA32G01158, AA332G00005, AA33G00065, AA33G00072, AA33G00090, AA33G00117, AA33G00265, AA33G00344, AA34G00026, AA34G00032, AA35G00024, AA37G00130, AA37G00151, AA37G00159, AA38G00102, AA39G00075, AA39G00091, AA39G00115, AA39G00142, AA39G00191, AA39G00219, AA39G00227, AA39G00337, AA39G00342,
AA39G00398, AA39G00531, AA39G00636, AA39G00674, AA39G00803, AA3G00008, AA40G00116, AA40G00151, AA40G00230, AA40G00234, AA40G00290, AA40G00394, AA40G00591, AA41G00026, AA41G00045, AA420G00008, AA42G00041, AA43G00101, AA43G00105, AA43G00114, AA44G00151, AA44G00152, AA44G00223, AA44G00250, AA44G00513,
AA44G00557, AA44G00696, AA44G00704, AA45G00003, AA46G00036, AA46G00111, AA46G00185, AA477G00002, AA491G00002, AA4G00077, AA4G00078, AA4G00124, AA4G00142, AA4G00198, AA4G00209, AA4G00320, AA50G00054, AA51G00012, AA53G00086, AA53G00087, AA53G00088, AA53G00089, AA53G00090, AA53G00091, AA53G00092,
AA53G00093, AA53G00094, AA53G00095, AA53G00096, AA53G00097, AA53G00100, AA53G00101, AA53G00102, AA53G00103, AA53G00218, AA53G00244, AA53G00458, AA53G00695, AA53G00788, AA53G00937, AA53G01042, AA53G01291, AA54G00127, AA54G00405, AA558G00001, AA56G00003, AA56G00005, AA56G00056, AA57G00060, AA57G00089,
AA57G00255, AA57G00509, AA58G00009, AA5G00117, AA5G00284, AA60G00161, AA61G00030, AA61G00151, AA61G00346, AA61G00432, AA61G00456, AA61G00509, AA61G00625, AA61G00649, AA62G00008, AA62G00080, AA65G00030, AA65G00254, AA65G00334, AA65G00336, AA6G00009, AA6G00027, AA6G00174, AA6G00253, AA6G00254,
AA6G00279, AA6G00340, AA70G00017, AA70G00029, AA73G00012, AA74G00003, AA74G00008, AA74G00012, AA75G00009, AA7G00020, AA7G00117, AA7G00145, AA827G00001, AA87G00031, AA87G00041, AA87G00258, AA87G00268, AA87G00388, AA88G00001, AA88G00010, AA8G00168, AA8G00179, AA93G00027, AA93G00028, AA93G00132,
AA93G00138, AA955G00001, AA96G00007, AA96G00046, AA96G00124, AA96G00162, AA9G00126
